One carbon pool by folate in unclassified Erysipelatoclostridium (metagenomic species pangenome msp_1647)
Subsystem of Gut microbiome atlas model msp_1647, a genome-scale metabolic model of unclassified Erysipelatoclostridium (metagenomic species pangenome msp_1647). It holds 5 reactions.
The model file names no subsystems; reactions are grouped by the subsystem or pathway that their identifiers have in BiGG, VMH, KEGG or MetaCyc, so a group may be only a fragment of its pathway.

1. 5,10-Methenyltetrahydrofolate 5-hydrolase(decyclizing), EC 3.5.4.9, 6.3.4.3
   H2O + 5-10-Methenyltetrahydrofolate ⇌ H+ + 10-Formyltetrahydrofolate  (cytosol)

2. rxn03005, EC 2.1.2.2
   H2O + 5-10-Methenyltetrahydrofolate + GAR → 2 H+ + Tetrahydrofolate + N-Formyl-GAR  (cytosol)

3. Formate:tetrahydrofolate ligase (ADP-forming), EC 3.5.4.9, 6.3.4.3
   ATP + Formate + Tetrahydrofolate → ADP + Phosphate + 10-Formyltetrahydrofolate  (cytosol)

4. 5,6,7,8-Tetrahydrofolate:NAD+ oxidoreductase, EC 1.5.1.3
   2 NAD + Tetrahydrofolate ⇌ 2 NADH + 2 H+ + Folate  (cytosol)

5. 5-methyltetrahydrofolate:NAD+ oxidoreductase, EC 1.5.1.20
   NADH + H+ + 5-10-Methylenetetrahydrofolate → NAD + 5-Methyltetrahydrofolate  (cytosol)